Fbxo17
Organism: Rattus norvegicus (translated from human by orthology)
Evidence: text mining, prediction, high-throughput screens or automatic expansion of pathway diagrams; not curated as such by hand
Identifier: Q6AY27
Protein name: F-box only protein 17

Text-mined or predicted regulation:
Transcription factors without a cited paper, each regulates transcription of Fbxo17: A6JL60, Ep300, Gata2, Irf1, Mxi1, Tbp [ENCODE-distal]; Cebpd, Egr1, Zkscan1 [ReMap, DoRothEA confidence D]